MapMan bin: Amino acid metabolism > degradation > threonine > threonine dehydratase
Species: Capsicum annuum
Database: MapMan bin assignment (PLAZA 5.0)
Identifier: 4.2.5.2
Parent bin: Amino acid metabolism > degradation > threonine

Genes assigned to this bin (3):
- CAN.G1830.9
- CAN.G541.22
- CAN.G1138.23
